One subsystem of EMBL GEMs Legionella shakespearei DSM 23087, a genome-scale metabolic model of Legionella shakespearei DSM 23087: 24 reactions and 13 genes.
The model file names no subsystems; reactions are grouped by the subsystem or pathway that their identifiers have in BiGG, VMH, KEGG or MetaCyc, so a group may be only a fragment of its pathway.

- Arsenate + 2 Reduced glutathione → Arsenite + Oxidized glutathione + H2O in the cytosol. Arsenate reductase (EC 1.20.4.1), encoded by WP_018576328.1.
- Calcium [cytosol] + Sodium [periplasm] ⇌ Sodium [cytosol] + Calcium [periplasm]. Calcium / sodium antiporter (1:1), encoded by WP_018577463.1.
- Cadmium [periplasm] → Cadmium [cytosol]. Cadmium (+2) transport in via permease (no H+), no gene assigned.
- H+ [cytosol] + 2 Chloride [periplasm] → 2 Chloride [cytosol] + H+ [periplasm]. Chloride transport out via proton antiport (2:1) (periplasm), encoded by WP_018575843.1 or WP_018576657.1.
- 4 Cu+ + 4 H+ + O2 → 4 Cu2+ + 2 H2O in the periplasm. Cuprous Oxidase (Cu+1) (EC 1.16.3), encoded by WP_018576429.1.
- Cu2+ [periplasm] → Cu2+ [cytosol]. Copper transport in via permease (no H+), no gene assigned.
- ATP [cytosol] + H2O [cytosol] + Fe2+ [periplasm] → ADP [cytosol] + Fe2+ [cytosol] + H+ [cytosol] + Phosphate [cytosol]. Iron (II) transport via ABC system (periplasm), encoded by WP_018576033.1.
- ATP [cytosol] + H2O [cytosol] + Fe-enterobactin [periplasm] → ADP [cytosol] + Fe-enterobactin [cytosol] + H+ [cytosol] + Phosphate [cytosol]. Fe-enterobactin transport via ABC system (periplasm) (EC 3.6.3.34), no gene assigned.
- 2 Fe-enterobactin + Reduced FMN → 2 Enterochelin + 2 Fe2+ + FMN + 2 H+ in the cytosol. Fe-enterobactin reduction (Fe(III)-unloading), no gene assigned.
- Enterochelin + UDPglucose → H+ + UDP + Enterobactin monoglycosylated in the cytosol. Glycosyl transferase, no gene assigned.
- UDPglucose + Enterobactin monoglycosylated → H+ + UDP + Salmochelin-S4 in the cytosol. Glycosyl transferase, no gene assigned.
- 4 Fe2+ + 4 H+ + O2 → 4 Fe3+ + 2 H2O in the periplasm. Ferroxidase (EC 1.16.3.1), encoded by WP_018576429.1.
- Mn2+ [periplasm] → Mn2+ [cytosol]. Manganese transport in via permease (no H+), no gene assigned.
- Sodium [cytosol] + 2 H+ [periplasm] → 2 H+ [cytosol] + Sodium [periplasm]. Sodium proton antiporter (H:NA is 2) (periplasm), encoded by WP_018575782.1.
- Sodium [cytosol] + H+ [periplasm] → H+ [cytosol] + Sodium [periplasm]. Sodium transport out via proton antiport (cytoplasm to periplasm), encoded by WP_018576569.1 or WP_018577561.1.
- Ammonium [periplasm] ⇌ Ammonium [cytosol]. Ammonia reversible transport (periplasm), spontaneous (no gene).
- Nitrite [cytosol] + Nitrate [periplasm] → Nitrate [cytosol] + Nitrite [periplasm]. Nitrate transport in via nitrite antiport (periplasm), no gene assigned.
- O2 [periplasm] ⇌ O2 [cytosol]. O2 transport via diffusion (periplasm), spontaneous (no gene).
- H+ [periplasm] + Phosphate [periplasm] ⇌ H+ [cytosol] + Phosphate [cytosol]. Phosphate reversible transport via symport (periplasm), encoded by WP_018577780.1.
- H+ [periplasm] + Salmochelin-S4 [periplasm] → H+ [cytosol] + Salmochelin-S4 [extracellular space]. Salmochelin S4 transport secretion periplasm, no gene assigned.
- H+ [periplasm] + Sulfate [periplasm] → H+ [cytosol] + Sulfate [cytosol]. Sulfate transport in via proton symport (periplasm to cytoplasm), no gene assigned.
- Zinc [periplasm] → Zinc [cytosol]. Zinc transport in via permease (no H+), no gene assigned.
- H+ [periplasm] + Potassium [periplasm] → H+ [cytosol] + Potassium [cytosol]. Potassium transport in via proton symport (periplasm), encoded by WP_018577017.1.
- Potassium [cytosol] + H+ [periplasm] → H+ [cytosol] + Potassium [periplasm]. Potassium transport out via proton antiport (periplasm), encoded by WP_018575831.1 or WP_018576569.1 or WP_018577738.1.

Genes: WP_018576328.1, WP_018577463.1, WP_018575843.1, WP_018576657.1, WP_018576429.1, WP_018576033.1, WP_018577017.1, WP_018575831.1, WP_018576569.1, WP_018577738.1, WP_018575782.1, WP_018577561.1, WP_018577780.1

Subsystem: Inorganic Ion Transport and Metabolism